Osmoregulated periplasmic glucan (OPG) biosynthesis in Litoreibacter roseus

Class: Glycan metabolism. Proteins placed by automatic annotation (unreviewed entries).

Other members. Genes: opgG (KIN_09950, A0A6N6JC79)
